Subunit: UBC (part 1 of 9)
Organism: Homo sapiens

Predicted complexes listed under this subunit:
1. UBC, CAP2, ACTC1 [hu.MAP3]
2. UBC, RHOT2 [hu.MAP2, hu.MAP3]
3. UBC, CAP2, ACTC1, CAP1 [hu.MAP3]
4. UBC, CAP2, ACTA2, CAP1 [hu.MAP3]
5. POTEJ, UBC, CAP2, PFN3 [hu.MAP3]
6. UBC, PRDX6, GPX4 [CFinder, Compleat]
7. UBC, IST1, CAPN7 [CFinder, Compleat]
8. UBC, RHOT2, RHOT1 [hu.MAP2, hu.MAP3]
9. UBC, SLC35E1, ABCF3 [CFinder, Compleat]
10. UBC, TMEM230, TMEM9 [CFinder, Compleat]
11. UBC, NAA20, ADIPOR1 [CFinder, Compleat]
12. POTEJ, UBC, CAP2, PFN3, ACTC1 [hu.MAP3]
13. FTL, FTH1, UBC, GRB2 [CFinder, Compleat]
14. UBC, ACTB, RAN, XPO6 [CFinder, Compleat]
15. UBC, SDHB, SDHA, SDHC [CFinder, Compleat]
16. UBC, CTSA, GLB1, NEU1 [CFinder, Compleat]
17. UBC, PDHB, ANXA7, GNB2 [CFinder, Compleat]
18. UBC, RYK, ABI1, NCKAP1 [CFinder, Compleat]
19. UBC, DDX5, ARF6, IPO11 [CFinder, Compleat]
20. UBB, UBC, UBE2N, RNF11 [CFinder, Compleat]
21. EXOC5, UBC, RALA, ARF6 [CFinder, Compleat]
22. UBC, NUP62, KPNA1, GOPC [CFinder, Compleat]
23. CFLAR, DEDD, UBC, SMAD3 [CFinder, Compleat]
24. MACF1, UBC, APC, ATF7IP [CFinder, Compleat]
25. EIF1B, UBC, RAB7A, RHEB [CFinder, Compleat]
26. DBI, UBC, GSK3B, NSFL1C [CFinder, Compleat]
27. UBC, FNTA, FNTB, PTP4A2 [CFinder, Compleat]
28. UBC, RHOA, RACK1, OTUB1 [CFinder, Compleat]
29. UBC, UBE2I, FMR1, RANBP9 [CFinder, Compleat]
30. CFLAR, UBC, MAP2K4, ITCH [CFinder, Compleat]
31. UBC, CREB1, GSK3B, ERG28 [CFinder, Compleat]
32. NR3C1, UBC, NCOA4, RNF14 [CFinder, Compleat]
33. ATG12, UBC, PTK2, RB1CC1 [CFinder, Compleat]
34. DCTN3, UBC, GSK3B, DCTN1 [CFinder, Compleat]
35. TDP2, UBC, PSEN1, RAB11A [CFinder, Compleat]
36. UBC, GARS1, IARS1, YWHAZ [CFinder, Compleat]
37. RPLP1, UBC, SAT1, UBE2D3 [CFinder, Compleat]
38. ABL1, SP1, UBC, SHC1, CRK [CFinder, Compleat]
39. UBC, UBA52, TSG101, VPS28 [CFinder, Compleat]
40. UBC, UBE2H, RNF139, COPS5 [CFinder, Compleat]
41. UBC, UBAP2L, ITCH, TOLLIP [CFinder, Compleat]
42. HLA-A, UBC, BCAP31, DERL1 [CFinder, Compleat]
43. UBC, LONP1, CDC37, ATG101 [CFinder, Compleat]
44. UBC, ANXA7, UBE2D1, OTUB1 [CFinder, Compleat]
45. UBC, AIMP1, KARS1, MAPK14 [CFinder, Compleat]
46. EIF1B, EIF2S1, UBC, EIF1AX [CFinder, Compleat]
47. SPOP, MACROH2A1, UBC, CUL3 [CFinder, Compleat]
48. UBC, HNRNPH1, CELF1, MBNL1 [CFinder, Compleat]
49. TOR1A, LMNA, UBC, TOR1AIP1 [CFinder, Compleat]
50. UBC, UBE2E1, UBE2G1, UBE3A [CFinder, Compleat]
51. UBC, PPP1CC, GSK3B, AKAP11 [CFinder, Compleat]
52. UBC, ACVR1B, BAG6, TSC22D1 [CFinder, Compleat]
53. STX7, UBC, NSF, VTI1B, STX8 [CFinder, Compleat]
54. UBC, CAPZB, MTPN, GABARAPL2 [CFinder, Compleat]
55. UBC, PSEN1, HERPUD1, UBQLN1 [CFinder, Compleat]
56. RBFOX2, UBC, DAZAP2, TOLLIP [CFinder, Compleat]
57. VIM, UBC, ANXA7, RPA1, ACTB [CFinder, Compleat]
58. TPM3, UBC, TRAP1, CNNM2 [Compleat, NetworkBlast]
59. USO1, GOSR1, UBC, NSF, SCFD1 [CFinder, Compleat]
60. UBC, FUS, YBX1, SRSF9, PCLAF [CFinder, Compleat]
61. UBC, NUP62, NUP98, RAE1, NXF1 [CFinder, Compleat]
62. XPO1, UBC, APC, NUP62, NUP153 [CFinder, Compleat]
63. ATG12, UBC, RALB, BECN1, ATG5 [CFinder, Compleat]
64. XPO1, UBC, NUP153, RAN, NUP50 [CFinder, Compleat]
65. DENR, UBC, MCOLN3, MCTS1 [Compleat, NetworkBlast]
66. ITGB1, ITGAV, UBC, PTK2, CD47 [CFinder, Compleat]
67. UBC, NCK1, RAC1, BRK1, NCKAP1 [CFinder, Compleat]
68. UBC, SNW1, EXOC2, CDC5L, EXOC1 [CFinder, Compleat]
69. UBC, ATF2, UBE2I, SMAD4, COPS5 [CFinder, Compleat]
70. UBC, ABCE1, RNASEL, MFSD1 [Compleat, NetworkBlast]
71. UBC, TRIP4, ASCC3, OTUD6B [Compleat, NetworkBlast]
72. VPS26A, UBC, RYK, VPS35, VPS29 [CFinder, Compleat]
73. UBC, SUMO3, SUMO2, CUL3, NEDD8 [CFinder, Compleat]
74. SRP72, UBC, SNW1, CDC5L, SRP68 [CFinder, Compleat]
75. UBC, ATP6V1B2, ATP6V1A, SCARB2 [CFinder, Compleat]
76. UBC, PABPC1, GSPT1, ETF1, SNW1 [CFinder, Compleat]
77. CS, UBC, MDH2, IMMT, EMG1 [Compleat, NetworkBlast]
78. UBC, VCP, NPLOC4, UFD1, NSFL1C [CFinder, Compleat]
79. AP2A2, UBC, SHC1, AP2B1, AP2M1 [CFinder, Compleat]
80. UBC, CDC42, RAC1, PAK2, ARHGEF7 [CFinder, Compleat]
81. UBC, DDX55, TRMT61A, TRMT6 [Compleat, NetworkBlast]
82. TGOLN2, UBC, GRB2, AP2B1, AP2M1 [CFinder, Compleat]
83. UBC, CALM3, TFCP2, SMAD2, HUWE1 [CFinder, Compleat]
84. CIAO1, UBC, MLF2, MMS19, CIAO2B [CFinder, Compleat]
85. SEC31A, UBC, APC, SEC13, SEC23A [CFinder, Compleat]
86. UBC, VCP, SELENOS, DERL1, DERL2 [CFinder, Compleat]
87. CHMP2A, STAMBP, UBC, VTA1, CHMP3 [CFinder, Compleat]
88. UBC, USP14, PPIA, PPP3R1, PPP3CA [CFinder, Compleat]
89. GOT2, UBC, MX2, GLRX, REEP3 [Compleat, NetworkBlast]
90. NPM1, UBC, KPNA2, CTNNBL1, CDC5L [CFinder, Compleat]
91. UBC, GTF2E1, RILPL1, TTC39B [Compleat, NetworkBlast]
92. GOT2, UBC, MX2, GLRX, REEP4 [Compleat, NetworkBlast]
93. CS, UBC, MDH2, EEF1A1, IMMT [Compleat, NetworkBlast]
94. UBC, IQGAP1, SNW1, CDC5L, TSG101 [CFinder, Compleat]
95. UBC, CDKN1B, UBE2D2, UBE3A, RCHY1 [CFinder, Compleat]
96. EIF2S1, UBC, EIF2S2, EIF4G2, SNW1 [CFinder, Compleat]
97. AK1, UBC, SRM, HDLBP, RNF145 [Compleat, NetworkBlast]
98. SNX2, SNX4, UBC, LEPR, SNX1, SNX6 [CFinder, Compleat]
99. UBC, UBE2D3, UBE2N, OTUB1, PRKAB1 [CFinder, Compleat]
100. UBC, SRM, SMS, HDLBP, RNF145 [Compleat, NetworkBlast]
101. PDCD6, UBC, GRB2, PDCD6IP, TSG101 [CFinder, Compleat]
102. DENR, UBC, FBL, MCOLN3, MCTS1 [Compleat, NetworkBlast]
103. UBC, RPS26, DYM, TSR2, FERRY3 [Compleat, NetworkBlast]
104. UBC, POLR2C, ERCC3, GTF2H1, ATF7IP [CFinder, Compleat]
105. UTY, UBC, TLE2, KLF14, HDAC11 [Compleat, NetworkBlast]
106. SCD, CYB5A, UBC, UBA52, CAMKV [Compleat, NetworkBlast]
107. UBC, EIF2S2, EIF5, CSNK2B, CSNK2A1 [CFinder, Compleat]
108. UBC, ATP6V1A, CHMP1B, CHMP4B, CHMP5 [CFinder, Compleat]
109. ACSL4, UBC, ACO1, RHOT2, GDPD1 [Compleat, NetworkBlast]
110. UBC, DCAF7, DDB1, DYRK2, USP40 [Compleat, NetworkBlast]
111. ITGB1, CD63, UBC, CD9, CD81, PTGFRN [CFinder, Compleat]
112. ACSL3, UBC, RHOT2, GDPD1, ACO2 [Compleat, NetworkBlast]
113. OGT, SP1, UBC, CSNK2A1, RELA, SIN3A [CFinder, Compleat]
114. ACSL3, UBC, ACO1, RHOT2, GDPD1 [Compleat, NetworkBlast]
115. ACSL4, UBC, RHOT2, GDPD1, ACO2 [Compleat, NetworkBlast]
116. UBC, SRM, CMPK1, HDLBP, RNF145 [Compleat, NetworkBlast]
117. HAS3, UBC, PPAT, HAS2, SELENOI [Compleat, NetworkBlast]
118. IPO13, UBC, RRM2, PGAM5, DCAF5 [Compleat, NetworkBlast]
119. HSP90AB1, UBC, CSNK2A1, RELA, HSPH1 [CFinder, Compleat]
120. ACSL3, UBC, ACO1, RHOT1, GDPD1 [Compleat, NetworkBlast]
121. DENR, UBC, FBL, MCTS1, COL17A1 [Compleat, NetworkBlast]
122. UBC, RPS26, TSR1, SERBP1, TSR2 [Compleat, NetworkBlast]
123. ACSL4, UBC, ACO1, RHOT1, GDPD1 [Compleat, NetworkBlast]
124. ACSL4, UBC, IREB2, RHOT2, GDPD1 [Compleat, NetworkBlast]
125. ACSL3, UBC, IREB2, RHOT2, GDPD1 [Compleat, NetworkBlast]
126. UBC, DBN1, MAPK6, NIPBL, ZNF598 [Compleat, NetworkBlast]
127. UBC, APC, YWHAG, GRB2, YWHAZ, SPTBN1 [CFinder, Compleat]
128. ENO1, PGK2, UBC, TBC1D13, TVP23B [Compleat, NetworkBlast]
129. UBC, PPP2R1A, PPP2CB, PPFIA1, PPP2R5D [CFinder, Compleat]
130. UBC, SLC11A2, HLCS, DROSHA, RCL1 [Compleat, NetworkBlast]
131. UBC, SNW1, NONO, SIN3A, CDC5L, MAD1L1 [CFinder, Compleat]
132. PRPF40A, UBC, XRCC6, DHX9, SNW1, PCLAF [CFinder, Compleat]
133. UBC, GATA3, RAN, MED1, VRK3, VRK1 [Compleat, NetworkBlast]
134. FH, UBC, ACAA2, DCAF5, SMC6, RHOF [Compleat, NetworkBlast]
135. STAU1, UBC, CLIP1, IQGAP1, CDC42, RAC1 [CFinder, Compleat]
136. UBC, RPS16, RPS14, RPS11, SUMO1, NEDD8 [CFinder, Compleat]
137. UBC, BECN1, PIK3C3, PIK3R4, ILKAP [Compleat, NetworkBlast]
138. UBC, UBE2K, SUMO2, UBE2I, RNF4, RNF111 [CFinder, Compleat]
139. ATP1A1, UBC, ATP8B2, GPD1L, ABCA3 [Compleat, NetworkBlast]
140. UBC, HSPA14, ZC3H15, DNAJC2, WDR6 [Compleat, NetworkBlast]
141. EPHB6, UBC, MX2, ACO1, EPHB1, PFKP [Compleat, NetworkBlast]
142. UBC, SFN, RND3, ROCK1, IPMK, MYO19 [Compleat, NetworkBlast]
143. PEX11B, UBC, PC, GOT1, CDK5, MAST1 [Compleat, NetworkBlast]
144. GRAP2, DBI, UBC, RRM1, RRM2, RRM2B [Compleat, NetworkBlast]
145. PSMD11, UBC, EEF1A1, SMAD4, SNW1, SMAD2 [CFinder, Compleat]
146. UBC, GTF2E1, ZNG1F, RILPL1, TTC39B [Compleat, NetworkBlast]
147. UBC, CAD, DRG2, SCYL2, RWDD1, DRG1 [Compleat, NetworkBlast]
148. UBC, HSPD1, GLUL, AGL, HIPK1, PPIE [Compleat, NetworkBlast]
149. UBC, GTF2E1, RILPL1, ZNG1E, TTC39B [Compleat, NetworkBlast]
150. ARHGEF11, UBC, MAP1B, RHOA, SH3BP1 [Compleat, NetworkBlast]
151. UBC, RHOA, RRAS2, RASGRF1, ARHGEF2 [Compleat, NetworkBlast]
152. UBC, GTF2E1, RILPL1, ZNG1C, TTC39B [Compleat, NetworkBlast]
153. ATOX1, CP, UBC, ATP7B, GLRX, ATP7A [Compleat, NetworkBlast]
154. UBC, MX2, ACO1, EPHA2, PFKP, EPHA7 [Compleat, NetworkBlast]
155. UBC, GTF2E1, RILPL1, TTC39B, ZNG1B [Compleat, NetworkBlast]
156. PEX1, UBC, RPS14, PEX6, TAF9, TNIK [Compleat, NetworkBlast]
157. ARVCF, UBC, ATP2B3, ABCC10, CYP26C1 [Compleat, NetworkBlast]
158. DNAJB5, UBC, CTDSPL2, CDCA3, CTDSP1 [Compleat, NetworkBlast]
159. DENR, APRT, UBC, RAB7A, RHEB, MCTS1 [Compleat, NetworkBlast]
160. SLC2A10, UBC, PPTC7, SEC14L4, MTFP1 [Compleat, NetworkBlast]
161. SEC14L2, SLC2A10, UBC, PPTC7, MTFP1 [Compleat, NetworkBlast]
162. SLC2A10, UBC, PPTC7, SEC14L1, MTFP1 [Compleat, NetworkBlast]
163. SEC14L2, UBC, PPTC7, TRIB3, SEC14L4 [Compleat, NetworkBlast]
164. SLC2A10, UBC, SLC29A2, PPTC7, MTFP1 [Compleat, NetworkBlast]
165. CTDSPL, UBC, CTDSPL2, CDCA3, CTDSP1 [Compleat, NetworkBlast]
166. UBC, GLUL, AGL, HIPK1, HIPK3, PPIL1 [Compleat, NetworkBlast]
167. RAF1, UBC, MAPK1, PPP2CA, PRKCD, PPP2R5C [CFinder, Compleat]
168. UBC, HSPD1, GLUL, AGL, HIPK1, PPIL1 [Compleat, NetworkBlast]
169. DNM1L, UBC, HSPD1, GLUL, AGL, HIPK1 [Compleat, NetworkBlast]
170. UBC, AMPH, UBA52, UBE2R2, MECR, DNM3 [Compleat, NetworkBlast]
171. UBC, PGAM5, OSBPL9, OSBPL11, OSBPL10 [Compleat, NetworkBlast]
172. SNX2, ATP1A1, UBC, TPT1, SYAP1, SNX6 [Compleat, NetworkBlast]
173. PRPSAP2, UBC, PRPS1L1, MAP2K5, MAPK7 [Compleat, NetworkBlast]
174. UBC, CAD, ALDH7A1, PPM1L, DCAF5, NGB [Compleat, NetworkBlast]
175. CAPNS1, UBC, DRG2, GET4, RWDD1, DRG1 [Compleat, NetworkBlast]
176. HSP90AB1, UBC, YWHAB, GRB2, YWHAZ, SPTAN1 [CFinder, Compleat]
177. UBC, DRG2, GORAB, SCYL2, RWDD1, DRG1 [Compleat, NetworkBlast]
178. UBC, RAB6A, ARL1, VPS53, GCC2, VPS52 [Compleat, NetworkBlast]
179. UBC, DYNLL1, DYNC1I2, DYNC1H1, MYO10 [Compleat, NetworkBlast]
180. SEC14L2, UBC, PPTC7, SLC2A8, SEC14L4 [Compleat, NetworkBlast]
181. GOT2, FH, UBC, PC, GOT1, MDH2, PSMD4 [Compleat, NetworkBlast]
182. UBC, CAD, ALDH7A1, DRG2, RWDD1, DRG1 [Compleat, NetworkBlast]
183. GRAP2, UBC, DBN1, MEST, ZNF598, ZIC4 [Compleat, NetworkBlast]
184. UBC, VCAN, WDR4, KYNU, HKDC1, METTL1 [Compleat, NetworkBlast]
185. DENR, APRT, UBC, WARS1, HSPB2, MCTS1 [Compleat, NetworkBlast]
186. ATP6V1G1, UBC, ATP6V1E1, ATP6V1A, ATP6V1H [CFinder, Compleat]
187. UBC, RPS6, RPL23, SETD3, PYM1, BCCIP [Compleat, NetworkBlast]
188. HTRA2, UBC, EEF1A1, MAPK14, BIRC6, DIABLO [CFinder, Compleat]
189. HGS, ATP1A1, UBC, MAPK1, STAM, TSG101 [Compleat, NetworkBlast]
190. ATOX1, UBC, PYCR1, ATP7B, GLRX, ATP7A [Compleat, NetworkBlast]
191. ABCB1, UBC, RPL23, DPYD, SETD3, BCCIP [Compleat, NetworkBlast]
192. ARHGAP33, UBC, BAG6, RAC1, EPS8, BKGD [Compleat, NetworkBlast]
193. PMM2, ATP2C2, UBC, IARS1, SUMO2, PISD [Compleat, NetworkBlast]
194. UBC, KRR1, USP49, USP44, MRPL40, TBL2 [Compleat, NetworkBlast]
195. UBC, BAG6, RAC1, EPS8, GET4, TRNAU1AP [Compleat, NetworkBlast]
196. DDX3X, UBC, DIS3L2, DDX1, PUF60, NME7 [Compleat, NetworkBlast]
197. DDX3X, UBC, UGP2, DIS3L2, DDX1, PUF60 [Compleat, NetworkBlast]
198. SH2D1A, RTN3, UBC, RAC2, RAB33A, RTN4 [Compleat, NetworkBlast]
199. SLC2A10, UBC, PPTC7, SEC14L1, SEC14L4 [Compleat, NetworkBlast]
200. UBC, MRPL49, MRPL58, OXA1L, MRPL48, MRPL13 [CFinder, Compleat]
201. UBC, RPL27, ACOX1, DHX35, BOLA1, NUB1 [Compleat, NetworkBlast]
202. PMM2, UBC, IARS1, SUMO2, ATP2A3, PISD [Compleat, NetworkBlast]
203. SEC14L2, SLC2A10, UBC, PPTC7, SEC14L4 [Compleat, NetworkBlast]
204. UBC, RPL23, DPYD, RAB12, SETD3, BCCIP [Compleat, NetworkBlast]
205. UBC, RAN, CIAPIN1, VRK3, CHCHD4, VRK1 [Compleat, NetworkBlast]
206. UBC, GNAQ, PLCB2, LMNB2, PRKCD, PLCB1 [Compleat, NetworkBlast]
207. UBC, RPL23, DPYD, SETD3, RAB37, BCCIP [Compleat, NetworkBlast]
208. UBC, DHPS, EIF5A, VARS2, DOHH, EIF5A2 [Compleat, NetworkBlast]
209. ATP2A1, PMM2, UBC, IARS1, SUMO2, PISD [Compleat, NetworkBlast]
210. PMM2, UBC, ATP2A2, IARS1, SUMO2, PISD [Compleat, NetworkBlast]
211. ACOX3, UBC, ETF1, UBA52, SYAP1, CDC5L [Compleat, NetworkBlast]
212. UBC, RAB14, RPL23, DPYD, SETD3, BCCIP [Compleat, NetworkBlast]
213. NRAS, HRAS, UBC, NF1, RALGPS2, LRRC40 [Compleat, NetworkBlast]
214. UBC, PEBP1, RPL9, DHPS, EIF5A, EIF5A2 [Compleat, NetworkBlast]
215. ESRRB, TP53, UBC, HIF1A, NDN, ATP5IF1 [Compleat, NetworkBlast]
216. CS, UBC, GATA3, MDH2, ALDH18A1, HDAC5 [Compleat, NetworkBlast]
217. PMPCB, UBC, RRM1, UQCRC1, PMPCA, DPH5 [Compleat, NetworkBlast]
218. HSP90AA1, UBC, HSPD1, PPP2R1A, SNW1, CDC5L [CFinder, Compleat]
219. PHACTR2, POTEJ, UBC, CAP2, PFN3, ACTC1, BCL7A, MRTFA [hu.MAP3]
220. MYO1F, UBC, CALM3, EWSR1, ASB9, UNC45A [Compleat, NetworkBlast]
221. ATP2A1, UBC, IARS1, PMM1, PISD, RUVBL2 [Compleat, NetworkBlast]
222. IDH3B, UBC, IDH3A, IDH3G, RAB35, THOC6 [Compleat, NetworkBlast]
223. PDE6D, ABHD2, UBC, RASA1, RAP1A, YIPF1 [Compleat, NetworkBlast]
224. CBX7, UBC, GCLC, ALDH7A1, IDH3A, ACSM5 [Compleat, NetworkBlast]
225. UBC, HSPA9, HSPA2, NAA25, FAR2, HSPBP1 [Compleat, NetworkBlast]
226. AIP, HSP90AA1, HSP90AB1, UBC, STIP1, PTGES3 [CFinder, Compleat]
227. UBC, IARS1, PMM1, ATP2A3, PISD, RUVBL2 [Compleat, NetworkBlast]
228. UBC, ATP2A2, IARS1, PMM1, PISD, RUVBL2 [Compleat, NetworkBlast]
229. DHFR, UBC, CAPZB, CAPZA1, TWF2, INPP5E [Compleat, NetworkBlast]
230. UBC, CSE1L, UBE2G1, CYTH1, CNDP2, AMFR [Compleat, NetworkBlast]
231. DKC1, UBC, ZDHHC20, SHQ1, WDR48, NOP10 [Compleat, NetworkBlast]
232. UBC, ACTA2, TUBA1B, PFKP, MINK1, ACTL8 [Compleat, NetworkBlast]
233. GABARAP, UBC, XRCC6, GABARAPL2, YWHAZ, CLTC [CFinder, Compleat]
234. UBC, COPB2, ARCN1, COPB1, COPA, SNW1, CDC5L [CFinder, Compleat]
235. IDH3B, UBC, IDH3A, IDH3G, RAB35, FTSJ1 [Compleat, NetworkBlast]
236. UBC, PRKACG, WDR4, CDK17, KYNU, METTL1 [Compleat, NetworkBlast]
237. ATP2C2, UBC, IARS1, PMM1, PISD, RUVBL2 [Compleat, NetworkBlast]
238. CYB5A, UBC, UBA52, UBE2R2, CAMKV, MECR [Compleat, NetworkBlast]
239. UBC, ARHGDIB, RHOA, DLG1, NET1, SH3BP1 [Compleat, NetworkBlast]
240. CYB5B, UBC, UBA52, UBE2R2, CAMKV, MECR [Compleat, NetworkBlast]
241. UBC, HSPA13, WDR4, KYNU, HKDC1, METTL1 [Compleat, NetworkBlast]
242. UBC, SETD3, MTMR8, MTMR9, NOP10, MTMR6 [Compleat, NetworkBlast]
243. INPPL1, DHFR, UBC, CAPZB, CAPZA1, TWF2 [Compleat, NetworkBlast]
244. UBC, RAB27A, RPL23, DPYD, SETD3, BCCIP [Compleat, NetworkBlast]
245. TLX2, UBC, EPS8, SLC27A4, BKGD, ANAPC7 [Compleat, NetworkBlast]
246. UBC, STIP1, HSPA4, HSPA14, DNAJC2, WDR6 [Compleat, NetworkBlast]
247. MT-CO2, UBC, RIDA, ARF5, LCLAT1, YTHDF2 [Compleat, NetworkBlast]
248. UBC, DHPS, EIF5A, EIF5AL1, DOHH, EIF5A2 [Compleat, NetworkBlast]
249. ZPR1, UBC, STIP1, EEF1A1, HSPA14, SUMO4 [Compleat, NetworkBlast]
250. MT-CO2, UBC, RIDA, ARF5, AGPAT4, YTHDF2 [Compleat, NetworkBlast]
251. CDC14B, UBC, NAGA, EP300, SIRT2, KIF13A [Compleat, NetworkBlast]
252. UBE2L6, ARIH2, UBC, UBE2L3, RRS1, ARIH1 [Compleat, NetworkBlast]
253. UBC, USP45, MOSPD2, DDX1, DDX20, CORO1C [Compleat, NetworkBlast]
254. PPP6C, UBC, PFKP, PPP6R3, PPP6R1, WIPI2 [Compleat, NetworkBlast]
255. SNX4, UBC, AGK, ZDHHC13, ARFGAP1, RAB23 [Compleat, NetworkBlast]
256. BMAL1, CLOCK, UBC, ANXA7, UBA52, INPP5K [Compleat, NetworkBlast]
257. ARHGAP32, UBC, EZR, CTNNB1, NF2, ACADSB [Compleat, NetworkBlast]
258. UBC, DHPS, KPNA1, EIF5A, NIF3L1, EIF5A2 [Compleat, NetworkBlast]
259. ICMT, HRAS, UBC, RAC2, NF1, NOS2, ERBIN [Compleat, NetworkBlast]
260. UBC, ARHGDIB, RHOA, NET1, CLIP3, SH3BP1 [Compleat, NetworkBlast]
261. SPTLC1, SPTLC2, UBC, PIGF, ORMDL3, PIGO [Compleat, NetworkBlast]
262. GAPDH, UBC, CERS1, TMEM87A, PIGS, TUBA8 [Compleat, NetworkBlast]
263. EIF4E2, UBC, UBE2L3, GALK2, CUL9, ARIH1 [Compleat, NetworkBlast]
264. UBC, RRM1, RRM2, MAPK9, RRM2B, MAPKAPK5 [Compleat, NetworkBlast]
265. ARPC2, ARPC5, UBC, ARPC4, ACTR3, ACTR2, GRB2 [CFinder, Compleat]
266. GAPDH, UBC, CERS6, TMEM87A, PIGS, TUBA8 [Compleat, NetworkBlast]
267. MT-CO2, UBC, RIDA, ARF5, AGPAT3, YTHDF2 [Compleat, NetworkBlast]
268. UBC, PRDX3, PRDX2, PRDX4, ACSM2B, SUMO4 [Compleat, NetworkBlast]
269. GAPDH, UBC, CERS5, TMEM87A, PIGS, TUBA8 [Compleat, NetworkBlast]
270. UBC, ATXN7L3, RSPH3, KAT2A, ENY2, USP22 [Compleat, NetworkBlast]
271. CIAO1, UBC, MMS19, CIAO2A, NARF, CIAO2B [Compleat, NetworkBlast]
272. PHACTR2, UBC, CAP2, ACTA2, ACTC1, CAP1, ACTBL2, LRRC20 [hu.MAP3]
273. UBC, RAP1GDS1, RAC1, DOCK1, ELMO1, DOCK2 [Compleat, NetworkBlast]
274. PPM1B, UBC, ALDH7A1, DCAF5, ILKAP, GMPPB [Compleat, NetworkBlast]
275. MAPK13, UBC, EEF2, RRM2, PPM1A, MAPKAPK3 [Compleat, NetworkBlast]
276. ATOX1, UBC, ATP7B, GLRX, ATP7A, SLC25A24 [Compleat, NetworkBlast]
277. GNA14, UBC, BECN1, PIK3C3, PIK3R4, ILKAP [Compleat, NetworkBlast]
278. UBC, HK3, ATP8B2, LSM14A, AASS, ATP6V0A2 [Compleat, NetworkBlast]
279. SNX2, SNX4, EGFR, UBC, SNX1, LYRM7, SNX6 [Compleat, NetworkBlast]
280. TFEC, MITF, UBC, TFEB, TFE3, HK3, PPP2CB [Compleat, NetworkBlast]
281. CIAO1, UBC, MMS19, CIAO2A, PXMP2, CIAO2B [Compleat, NetworkBlast]
282. UBC, GNAT2, BECN1, PIK3C3, PIK3R4, ILKAP [Compleat, NetworkBlast]
283. UBC, UBE2W, RNF185, FANCD2, FANCI, FANCL [Compleat, NetworkBlast]
284. ATOX1, CP, UBC, ATP7B, GLRX, ATP7A, TECR [Compleat, NetworkBlast]
285. UBC, HK3, ATP8B2, LSM14B, AASS, ATP6V0A2 [Compleat, NetworkBlast]
286. UBC, NUP214, NUP62, NUP107, NUP54, SYAP1 [Compleat, NetworkBlast]
287. RAB11FIP3, UBC, ARF4, ARF5, TOM1L2, PIGT [Compleat, NetworkBlast]
288. TFEC, MITF, UBC, TFEB, TFE3, HK3, ZBTB17 [Compleat, NetworkBlast]
289. UBC, PPP1CC, PPP1R2, PPP1CB, WDR82, PUM2 [Compleat, NetworkBlast]
290. DNM1L, UBC, NBEAL1, KATNB1, ANGEL1, FIS1 [Compleat, NetworkBlast]
291. UBC, AMPH, TBC1D1, TIMM21, TBC1D14, BIN2 [Compleat, NetworkBlast]
292. UBC, PRPS2, PRPS1, PRPSAP1, EMC1, TMBIM4 [Compleat, NetworkBlast]
293. DNM1L, UBC, ANGEL2, NBEAL1, KATNB1, FIS1 [Compleat, NetworkBlast]
294. PRKCG, UBC, ARHGDIB, RHOA, CLIP3, SH3BP1 [Compleat, NetworkBlast]
295. UBC, CALM3, RCAN1, PPP3R1, PPP3CA, MSTO1 [Compleat, NetworkBlast]
296. CS, FH, UBC, MDH2, ALDH18A1, EIF6, HDAC5 [Compleat, NetworkBlast]
297. PIAS1, PIAS2, UBC, SUMO2, SUMO1, UBE2I, SMAD4 [CFinder, Compleat]
298. SPTLC1, SPTLC2, UBC, ACO1, ORMDL3, TUBA8 [Compleat, NetworkBlast]
299. UBC, DNAJB2, UBA52, LAPTM5, UBE2R2, HUWE1 [Compleat, NetworkBlast]
300. SPTLC1, SPTLC2, UBC, ORMDL2, ORMDL3, PIGO [Compleat, NetworkBlast]
301. CNOT1, CNOT3, UBC, CNOT10, CNOT2, CNOT8, CNOT6 [CFinder, Compleat]
302. UBC, NUP214, NUP62, SYAP1, NUP58, BLOC1S4 [Compleat, NetworkBlast]
303. UBC, IDH3A, CSE1L, CYTH1, CNDP2, SLC25A31 [Compleat, NetworkBlast]
304. UBE2L6, CNOT4, UBC, ATP8B2, LAPTM5, UBE3B [Compleat, NetworkBlast]
305. UBC, PRKDC, ATP1A4, SLC15A4, ATP11C, SMG1 [Compleat, NetworkBlast]
306. UBC, VAC14, FIG4, GRAMD1A, PIKFYVE, WIPI2 [Compleat, NetworkBlast]
307. NR3C1, UBC, NFKB1, MAPK1, STAT3, STAT5B, NCOA1 [CFinder, Compleat]
308. UBC, CCNE1, TENT4A, ZCCHC7, TENT4B, HERC5 [Compleat, NetworkBlast]
309. MYC, UBC, XRCC6, XRCC5, PSMA3, CSNK2A1, TCF7L2 [CFinder, Compleat]
310. DPYSL4, PLD2, UBC, DPYSL2, DPYSL5, MRPL46 [Compleat, NetworkBlast]
311. SPTLC1, SPTLC2, UBC, ORMDL3, PIGO, ORMDL1 [Compleat, NetworkBlast]
312. ATP5F1B, UBC, ATP5PB, ATP5F1A, ATP5F1C, MRPL58 [CFinder, Compleat]
313. POLR1C, CIAO1, UBC, MMS19, CIAO2A, CIAO2B [Compleat, NetworkBlast]
314. EIF1B, PRAF2, OAT, UBC, ACAT1, RHOB, SMC6 [Compleat, NetworkBlast]
315. SPTLC1, SPTLC2, UBC, HSPA1L, ORMDL3, PIGO [Compleat, NetworkBlast]
316. UBC, VAC14, FIG4, ZFYVE21, PIKFYVE, WIPI2 [Compleat, NetworkBlast]
317. CYB5B, UBC, ATP6V1C1, UBA52, UBE2R2, MECR [Compleat, NetworkBlast]
318. EIF1B, PRAF2, OAT, UBC, RHOB, SMC6, ACAT2 [Compleat, NetworkBlast]
319. TPM3, ENO2, UBC, HK1, VDAC1, TRAP1, SUMO4 [Compleat, NetworkBlast]
320. UBC, HERC1, TENT4A, ZCCHC7, TENT4B, UHMK1 [Compleat, NetworkBlast]
321. CCS, SCO2, SCO1, SOD1, UBC, COX17, CHCHD4 [Compleat, NetworkBlast]
322. PFKM, UBC, PIK3R1, TIE1, SUMO1, TEK, PLEC [Compleat, NetworkBlast]
323. UBC, VAC14, FIG4, ABCC2, ZFYVE21, PIKFYVE [Compleat, NetworkBlast]
324. UBC, UBE2D3, UBA52, RNF4, MLF2, SMYD5, NTM [Compleat, NetworkBlast]
325. RASGRF2, NRAS, KRAS, UBC, RAP1GDS1, ZDHHC9 [Compleat, NetworkBlast]
326. DYNC1I1, UBC, HSPA4, DYNLL1, DYNLL2, MYO5A [Compleat, NetworkBlast]
327. PMPCB, UBC, RRM1, RRM2, PMPCA, RRM2B, DPH5 [Compleat, NetworkBlast]
328. HGS, UBC, DECR1, VRK3, BRSK1, STAM, TSG101 [Compleat, NetworkBlast]
329. NPC1, UBC, UBE2NL, SLC2A14, MND1, SLC25A15 [Compleat, NetworkBlast]
330. SURF4, UBC, TMED10, TMED2, SEC23A, TMED9, TMED7 [CFinder, Compleat]
331. UBC, IFNAR1, JAK1, IL6ST, STAT3, STAT5B, PTPN11 [CFinder, Compleat]
332. UBC, PTBP1, RANBP2, SUMO2, HNRNPK, SUMO1, CDC5L [CFinder, Compleat]
333. TPM3, ENO2, UBC, VDAC1, TRAP1, PPA1, SUMO4 [Compleat, NetworkBlast]
334. DLD, UBC, DLST, RPL15, OGDH, PITRM1, OGDHL [Compleat, NetworkBlast]
335. TBKBP1, UBC, FXR2, FMR1, CALCOCO2, RB1CC1, TBK1 [CFinder, Compleat]
336. GYG2, UBC, GYS1, GYG1, GYS2, CDK18, CNPPD1 [Compleat, NetworkBlast]
337. UBC, RPL5, RPS5, RPL23, DPYD, SETD3, BCCIP [Compleat, NetworkBlast]
338. SGPL1, UBC, PRPS2, UBE2G1, PRPSAP1, TMBIM4 [Compleat, NetworkBlast]
339. HNRNPC, UBC, YWHAQ, EIF4A3, YWHAZ, PCLAF, CDC5L [CFinder, Compleat]
340. CETN3, UBC, CETN2, KRR1, USP49, USP44, TBL2 [Compleat, NetworkBlast]
341. PDHX, PDHA1, UBC, DLAT, PDHB, ALG11, METTL6 [Compleat, NetworkBlast]
342. UBC, VDAC1, PHB1, VDAC2, ACTB, DHRS2, VDAC3 [Compleat, NetworkBlast]
343. WIZ, UBC, RPS27A, EPS8, BKGD, ANAPC7, INO80 [Compleat, NetworkBlast]
344. RGS5, GNAI2, UBC, HSPA1B, GNA15, GNAQ, TTC1 [Compleat, NetworkBlast]
345. UBC, CDC25C, PLK1, VRK3, VRK1, OSBPL6, PLK3 [Compleat, NetworkBlast]
346. TOMM70, UBC, IMMT, TIMM50, SLC25A30, TUBA3E [Compleat, NetworkBlast]
347. UBC, BAG6, RPS27A, RAC1, EPS8, BKGD, ANAPC7 [Compleat, NetworkBlast]
348. SNX2, ATP1A1, UBC, TPT1, ATP1A2, SNX1, SNX6 [Compleat, NetworkBlast]
349. KIF4A, TUBB, UBC, MX1, SUMO1, ATG16L1, FIS1 [Compleat, NetworkBlast]
350. UBC, UBE2D3, UBA52, RNF4, NDN, MALT1, GRIP1 [Compleat, NetworkBlast]
351. GABARAP, UBC, GABARAPL2, SQSTM1, NBR1, GABARAPL1 [CFinder, Compleat]
352. UBC, TXN, PRDX2, YWHAZ, PRDX1, PRDX4, TXNIP [Compleat, NetworkBlast]
353. CBX7, UBC, GCLC, ALDH7A1, IDH3A, RAN, ACSM5 [Compleat, NetworkBlast]
354. PDPK1, PRKCB, UBC, RHOA, PKN1, PKN2, SH3BP1 [Compleat, NetworkBlast]
355. RGS5, GNAO1, UBC, MAPK1, GNAQ, GNAI1, PLCB1 [Compleat, NetworkBlast]
356. NRAS, HRAS, UBC, NF1, RASGRF1, ERBIN, LRRC1 [Compleat, NetworkBlast]
357. UBC, DYNLL1, RACK1, NEK9, NEK7, NSMAF, NEK6 [Compleat, NetworkBlast]
358. TLX2, UBC, RPS27A, RAC1, EPS8, BKGD, ANAPC7 [Compleat, NetworkBlast]
359. NPC1, PDE6D, UBC, UBE2NL, SLC2A14, SLC25A15 [Compleat, NetworkBlast]
360. UBC, RPL27A, RBM39, IRF2BP2, IRF2BPL, DHX35 [Compleat, NetworkBlast]
361. UBC, SNW1, MORF4L2, RBBP7, HDAC2, SIN3A, MORF4L1 [CFinder, Compleat]
362. ATOX1, CP, UBC, ATP7B, GLRX, ATP7A, SLC44A2 [Compleat, NetworkBlast]
363. UQCRQ, CYC1, UBC, UQCRC2, UQCRC1, UQCRFS1, UQCR10 [CFinder, Compleat]
364. PDHX, PDHA1, UBC, DLAT, PDHB, ALG11, METTL2A [Compleat, NetworkBlast]
365. UBC, H2AX, PRDX3, PRDX2, PRDX4, SUMO4, ALG12 [Compleat, NetworkBlast]
366. NPC1, UBC, TMEM33, UBE2NL, SLC2A14, SLC25A15 [Compleat, NetworkBlast]
367. UBC, CFL1, LIMK1, LIMK2, HUNK, PPP2CA, ROCK1 [Compleat, NetworkBlast]
368. DNM1L, KIF4A, UBC, MX2, SUMO2, ATG16L1, FIS1 [Compleat, NetworkBlast]
369. IDH3B, UBC, COPB2, IDH3A, IDH3G, RBX1, RAB35 [Compleat, NetworkBlast]
370. KIF2A, KIF5C, UBC, KIF5B, KLC1, KIF5A, RHOT1 [Compleat, NetworkBlast]
371. ACACB, UBC, ME1, MAT1A, VPS13B, ABCF1, ERAP1 [Compleat, NetworkBlast]
372. GFPT2, UBC, RPL23, DPYD, SETD3, NOP10, BCCIP [Compleat, NetworkBlast]
373. UBC, RRM1, RRM2, ATAD3B, POTEE, RRM2B, GPD1L [Compleat, NetworkBlast]
374. TCERG1, MARCHF6, ISG15, UBC, PC, GOT1, HSPA4 [Compleat, NetworkBlast]
375. RGS5, GNAI2, GNAI3, UBC, GNAQ, TRAF7, MAP3K3 [Compleat, NetworkBlast]
376. BMAL1, CLOCK, ESRRB, TP53, UBC, EP300, HIF1A [Compleat, NetworkBlast]
377. UBC, VDAC1, VDAC2, ACTB, RPS3A, DHRS2, VDAC3 [Compleat, NetworkBlast]
378. DENR, UBC, RPS3, GTF2E1, RPS8, RPS4Y2, MCTS1 [Compleat, NetworkBlast]
379. KATNA1, UBR5, UBC, HSPA6, DCAF7, DDB1, DYRK2 [Compleat, NetworkBlast]
380. TUBB4A, SLC25A5, UBC, NFKBIA, TIMM50, TUBA3E [Compleat, NetworkBlast]
381. UBC, RPL9, DHPS, SUMO2, EIF5A, PSMD2, EIF5A2 [Compleat, NetworkBlast]
382. POTEJ, UBC, CAP2, CAP1, SPIRE1, BCL7A, BCL7C, SPIRE2, MRTFA [hu.MAP3]
383. UBC, GNAZ, NMT1, BECN1, PIK3C3, PIK3R4, ILKAP [Compleat, NetworkBlast]
384. UBC, H2AX, PRDX3, PRDX2, PRDX4, SUMO4, TXNDC5 [Compleat, NetworkBlast]
385. UBC, CALM3, UBE2D3, UBA52, RNF4, MALT1, GRIP1 [Compleat, NetworkBlast]
386. DNM1L, PMM2, AHSA1, UBC, SUMO2, TUBA1B, TUBB6 [Compleat, NetworkBlast]
387. SDHD, UBC, SDHB, SDHA, PTGS2, FXN, IMMT, SDHC [Compleat, NetworkBlast]
388. ATOX1, UBC, ATP7B, GLRX, ATP7A, PYCR3, RNF145 [Compleat, NetworkBlast]
389. UBC, AGL, DCAF7, DYRK1A, HIPK2, PPIL1, DYRK1B [Compleat, NetworkBlast]
390. CTAG2, UBC, PGAM1, TP53RK, PKP4, OSGEP, TPRKB [Compleat, NetworkBlast]
391. GNAO1, UBC, GNAI1, GPSM2, HAUS6, NEDD1, KLHL3 [Compleat, NetworkBlast]
392. HRAS, UBC, RALA, RALB, NF1, RGL4, ERBIN, RGL1 [Compleat, NetworkBlast]
393. UBC, GRK4, CREB5, MEF2C, MAPK7, MEF2D, MAPK14 [Compleat, NetworkBlast]
394. UBC, GRK3, CREB5, MEF2C, MAPK7, MEF2D, MAPK14 [Compleat, NetworkBlast]
395. LATS1, CDK1, UBC, ACADVL, MOB1B, MOB1A, LATS2 [Compleat, NetworkBlast]
396. ICMT, HRAS, UBC, RALA, NF1, RGL4, ERBIN, RGL1 [Compleat, NetworkBlast]
397. IDH3B, UBC, IDH3A, IDH3G, THOC6, PRMT1, PRMT8 [Compleat, NetworkBlast]
398. UBC, H2AX, PRDX3, PRDX2, PRDX4, SUMO4, DUSP23 [Compleat, NetworkBlast]
399. HRAS, UBC, RALA, RALB, NF1, SOS2, RGL4, ERBIN [Compleat, NetworkBlast]
400. UBC, ATP6V1A, CHMP1B, CHMP4B, CHMP5, CHMP2B, CHMP3 [CFinder, Compleat]
401. UBC, ACP1, CDC42, TRIP10, FNBP1L, FNBP1, DAAM1 [Compleat, NetworkBlast]
402. INPPL1, DHFR, UBC, CAPZA2, CAPZB, TWF2, CAPZA3 [Compleat, NetworkBlast]
403. UBC, U2AF2, U2AF1, SRSF2, SRSF1, SNW1, PCLAF, CDC5L [CFinder, Compleat]
404. DHFR, UBC, CAPZA2, CAPZB, TWF2, CAPZA3, INPP5E [Compleat, NetworkBlast]
405. PDE6D, UBC, SDHB, SDHA, PTGS2, FXN, SDHC, ISCU [Compleat, NetworkBlast]
406. MT-CO2, UBC, RIDA, ARF5, G3BP1, YTHDF1, AGPAT4 [Compleat, NetworkBlast]
407. UBC, CDC25C, PLK1, RAN, VRK2, VRK3, VRK1, PLK3 [Compleat, NetworkBlast]
408. PIP5K1B, PIP5K1C, UBC, PIP5KL1, HDHD2, CSNK1G3 [Compleat, NetworkBlast]
409. HRAS, UBC, RALA, RALB, NF1, AARS2, RGL4, ERBIN [Compleat, NetworkBlast]
410. HRAS, UBC, RALA, RALB, NF1, PLCD1, RGL4, ERBIN [Compleat, NetworkBlast]
411. WWP2, UBC, YWHAQ, CLCN5, TP53BP2, ARRDC1, WWP1 [Compleat, NetworkBlast]
412. TUBB4A, UBC, LIG1, TUBB3, DDX39B, SEL1L3, PHIP [Compleat, NetworkBlast]
413. HRAS, UBC, RALA, RALB, NF1, RGL4, ERBIN, LRRC1 [Compleat, NetworkBlast]
414. BMAL1, CLOCK, UBC, GSK3A, CRY1, CRY2, TIMELESS [Compleat, NetworkBlast]
415. UBC, DNAJA1, LAGE3, TP53RK, PKP4, OSGEP, TPRKB [Compleat, NetworkBlast]
416. UBC, COPS2, CUL1, COPS6, COPS5, COPS8, COPS4, COPS3 [CFinder, Compleat]
417. BMAL1, CLOCK, UBC, GSK3B, CRY1, CRY2, TIMELESS [Compleat, NetworkBlast]
418. UBC, RAC2, GNAT2, BECN1, PIK3C3, PIK3R4, AFG3L2 [Compleat, NetworkBlast]
419. PPM1G, UBC, GNAT2, BECN1, PIK3C3, PIK3R4, ILKAP [Compleat, NetworkBlast]
420. MOCS3, UBC, PRDX5, TST, CTU2, CTU1, GPD1L, URM1 [Compleat, NetworkBlast]
421. UBC, CREB5, MEF2C, MAPK7, MEF2D, MAPK14, STK32C [Compleat, NetworkBlast]
422. PPM1G, PPM1B, UBC, GNAT2, BECN1, PIK3C3, PIK3R4 [Compleat, NetworkBlast]